Citrate cycle (TCA cycle) - Besnoitia besnoiti
KEGG pathway bbes00020
Organism: Besnoitia besnoiti (Eukaryotes > Protists > Alveolates > Apicomplexans)
Genes are placed on KEGG's reference pathway by orthology. The organism may not use every step.
Only part of this genome's gene assignments is listed here.
Class: Metabolism > Carbohydrate metabolism

Citrate cycle, first carbon oxidation, oxaloacetate => 2-oxoglutarate (module M00010, complete in this genome)
1) Oxaloacetate + Acetyl-CoA <=> Citrate. Citrate + CoA <=> Acetyl-CoA + H2O + Oxaloacetate (R00351, EC 2.3.3.5). Catalysed by 2-methylcitrate synthase: BESB_001120.
2) Citrate <=> Isocitrate. Reaction R01325 then R01900 or R01324.
3) Isocitrate => 2-Oxoglutarate. Isocitrate + NADP+ <=> Oxalosuccinate + NADPH + H+ (R01899, EC 1.1.1.42). Catalysed by isocitrate dehydrogenase: BESB_049640. Then: Oxalosuccinate <=> 2-Oxoglutarate + CO2 (R00268, EC 1.1.1.42). Catalysed by isocitrate dehydrogenase: BESB_049640. Alternatively: Isocitrate + NADP+ <=> 2-Oxoglutarate + CO2 + NADPH + H+ (R00267, EC 1.1.1.42). Catalysed by isocitrate dehydrogenase: BESB_049640.

Further reactions
- Fumarate <=> (S)-Malate. (S)-Malate <=> Fumarate + H2O (R01082, EC 4.2.1.2). Catalysed by fumarate hydratase, class I: BESB_050360.
- Pyruvate + Thiamin diphosphate => 2-(alpha-Hydroxyethyl)thiamine diphosphate. Pyruvate + Thiamin diphosphate <=> 2-(alpha-Hydroxyethyl)thiamine diphosphate + CO2 (R00014, EC 1.2.4.1). Catalysed by pyruvate dehydrogenase E1 component subunit beta: BESB_032930.
- 2-(alpha-Hydroxyethyl)thiamine diphosphate + Enzyme N6-(lipoyl)lysine <=> [Dihydrolipoyllysine-residue acetyltransferase] S-acetyldihydrolipoyllysine + Thiamin diphosphate (R03270, EC 1.2.4.1). Catalysed by pyruvate dehydrogenase E1 component subunit beta: BESB_032930.

Modules complete in this genome
- Citrate cycle, first carbon oxidation, oxaloacetate => 2-oxoglutarate (M00010)
- Gluconeogenesis, oxaloacetate => fructose-6P (M00003)
